A KEGG organism pathway
Organism: Paracoccus aerodenitrificans (Prokaryotes > Bacteria > Alphaproteobacteria > Paracoccus)
The steps and any description are KEGG's general ones. This genome's genes are matched to them by orthology.

Genes
  rpoB (PAE61_12235): DNA-directed RNA polymerase subunit beta [K03043; EC 2.7.7.6]
  rpoC (PAE61_12225): DNA-directed RNA polymerase subunit beta' [K03046; EC 2.7.7.6]
  PAE61_05880: DNA-directed RNA polymerase subunit alpha [K03040; EC 2.7.7.6]
  rpoZ (PAE61_11180): DNA-directed RNA polymerase subunit omega [K03060; EC 2.7.7.6]

The pathway described above: RNA polymerase - Paracoccus aerodenitrificans
KEGG pathway paez03020
Class: Genetic Information Processing > Transcription
